itgb4
Organism: Xenopus tropicalis

Ligands in cell-cell communication lists:
1. ecm1: listed by ConnectomeDB2025; inferred from the human pair; PMID 29059156
2. flrt2: listed by ConnectomeDB2025; inferred from the human pair; PMID 38587072
3. igf1: listed by ConnectomeDB2025; inferred from the human pair; PMID 22351760
4. igf2: listed by ConnectomeDB2025; inferred from the human pair; PMID 28873464
5. lama1: listed by ConnectomeDB2025; inferred from the human pair; PMID 7699012, 7721947
6. lama2: listed by ConnectomeDB2025; inferred from the human pair; PMID 7721947
7. lama3: listed by ConnectomeDB2025; inferred from the human pair; PMID 16413178, 16571677
8. lama5: listed by ConnectomeDB2025; inferred from the human pair; PMID 16413178
9. lamb1: listed by ConnectomeDB2025; inferred from the human pair; PMID 16413178, 7699012, 7721947
10. lamb2: listed by ConnectomeDB2025; inferred from the human pair; PMID 16413178, 7721947
11. lamb3: listed by ConnectomeDB2025; inferred from the human pair; PMID 16413178
12. lamc1 (Laminin subunit gamma-1): listed by ConnectomeDB2025; inferred from the human pair; PMID 7699012
13. lamc2: listed by ConnectomeDB2025; inferred from the human pair; PMID 16413178
14. lgals3: listed by ConnectomeDB2025; inferred from the human pair; PMID 29549127
15. nrg1: listed by ConnectomeDB2025; inferred from the human pair; PMID 20682778